Pathway: Mismatch repair - Trichomycterus rosablanca
KEGG pathway trn03430
Organism: Trichomycterus rosablanca (Eukaryotes > Animals > Fishes > Siluriformes)
Genes are placed on KEGG's reference pathway by orthology. The organism may not use every step.
Class: Genetic Information Processing > Replication and repair

DNA mismatch repair (MMR) is a highly conserved biological pathway that plays a key role in maintaining genomic stability. MMR corrects DNA mismatches generated during DNA replication, thereby preventing mutations from becoming permanent in dividing cells. MMR also suppresses homologous recombination and was recently shown to play a role in DNA damage signaling. Defects in MMR are associated with genome-wide instability, predisposition to certain types of cancer including HNPCC, resistance to certain chemotherapeutic agents, and abnormalities in meiosis and sterility in mammalian systems. The Escherichia coli MMR pathway has been extensively studied and is well characterized. In E. coli, the mismatch-activated MutS-MutL-ATP complex licenses MutH to incise the nearest unmethylated GATC sequence. UvrD and an exonuclease generate a gap. This gap is filled by pol III and DNA ligase. The GATC sites are then methylated by Dam. Several human MMR proteins have been identified based on their homology to E. coli MMR proteins. These include human homologs of MutS and MutL. Although E. coli MutS and MutL proteins are homodimers, human MutS and MutL homologs are heterodimers. The role of hemimethylated dGATC sites as a signal for strand discrimination is not conserved from E. coli to human. Human MMR is presumed to be nick-directed in vivo, and is thought to discriminate daughter and template strands using a strand-specific nick.

Genes
pold1 (134336060): DNA polymerase delta subunit 1 [K02327; EC 2.7.7.7]
pold2 (134318531): DNA polymerase delta subunit 2 [K02328]
ssbp1 (134322638): single-strand DNA-binding protein [K03111]
pold3 (134330381): DNA polymerase delta subunit 3 [K03504]
pold4 (134314660): DNA polymerase delta subunit 4 [K03505]
pcna (134332188): proliferating cell nuclear antigen [K04802]
rpa1 (134334187): replication factor A1 [K07466]
mlh1 (134314959): DNA mismatch repair protein MLH1 [K08734]
msh2 (134321827): DNA mismatch repair protein MSH2 [K08735]
msh3 (134335181): DNA mismatch repair protein MSH3 [K08736]
msh6 (134314977): DNA mismatch repair protein MSH6 [K08737]
mlh3 (134334008): DNA mismatch repair protein MLH3 [K08739]
134304318: replication factor A2 [K10739]
rpa2 (134310558): replication factor A2 [K10739]
rpa3 (134303858): replication factor A3 [K10740]
exo1 (134325184): exonuclease 1 [K10746; EC 3.1.-.-]
lig1 (134302349): DNA ligase 1 [K10747; EC 6.5.1.1, 6.5.1.6, 6.5.1.7]
rfc1 (134326077): replication factor C subunit 1 [K10754]
rfc2 (134330399): replication factor C subunit 2/4 [K10755]
rfc4 (134331550): replication factor C subunit 2/4 [K10755]
rfc3 (134332320): replication factor C subunit 3/5 [K10756]
rfc5 (134335347): replication factor C subunit 3/5 [K10756]
pms2 (134322096): DNA mismatch repair protein PMS2 [K10858]
